Organism: Allium sativum
Source: MapMan bin assignment (PLAZA 5.0)

Component LHCb1/2/3 (6):
Asa7G03806, Asa4G06545, Asa4G06544, Asa5G05163, Asa4G02690, Asa6G04819

Component LHCb5 (2):
Asa2G06275, Asa8G03159

Component LHCb6 (1):
Asa7G01047

Component LHCq (2):
Asa0G01918 Asa7G02591

MapMan bin: Photosynthesis > photophosphorylation > photosystem II > LHC-II complex
Identifier: 1.1.1.1
Parent bin: Photosynthesis > photophosphorylation > photosystem II
Child terms with annotated genes: Photosynthesis > photophosphorylation > photosystem II > LHC-II complex > component LHCb1/2/3 (6); Photosynthesis > photophosphorylation > photosystem II > LHC-II complex > component LHCb5 (2); Photosynthesis > photophosphorylation > photosystem II > LHC-II complex > component LHCb6 (1); Photosynthesis > photophosphorylation > photosystem II > LHC-II complex > component LHCq (2)
